Organism: Bugula neritina. Proteins placed by automatic annotation (unreviewed entries).

Member: deoxyhypusine monooxygenase (EC 1.14.99.29). Genes: EB796_021500 (A0A7J7J1X3)
  [eIF5A protein]-deoxyhypusine + AH2 + O2 = [eIF5A protein]-hypusine + A + H2O [RHEA:14101]

Pathway: eIF5A hypusination (protein modification) in Bugula neritina.
